Galactose metabolism in Thauera phenylacetica B4P

Class: Carbohydrate metabolism. Proteins placed by automatic annotation (unreviewed entries).

Member: UDP-glucose 4-epimerase (EC 5.1.3.2). Genes: C667_01340 (N6ZXF0)
  UDP-alpha-D-glucose = UDP-alpha-D-galactose [RHEA:22168]
